Organism: Microbotryum intermedium. Proteins placed by automatic annotation (unreviewed entries).

Member: UDP-N-acetylglucosamine--dolichyl-phosphate N-acetylglucosaminephosphotransferase (EC 2.7.8.15). Genes: BQ2448_7839 (A0A238FM23)
  a di-trans,poly-cis-dolichyl phosphate + UDP-N-acetyl-alpha-D-glucosamine = an N-acetyl-alpha-D-glucosaminyl-diphospho-di-trans,poly-cis-dolichol + UMP [RHEA:13289]
Member: dolichyl-phosphate-mannose--protein mannosyltransferase (EC 2.4.1.109). Genes: BQ2448_5986 (A0A238EZP6), BQ2448_1746 (A0A238F8Z9)
  a di-trans,poly-cis-dolichyl beta-D-mannosyl phosphate + L-seryl-[protein] = 3-O-(alpha-D-mannosyl)-L-seryl-[protein] + a di-trans,poly-cis-dolichyl phosphate + H(+) [RHEA:17377]
  a di-trans,poly-cis-dolichyl beta-D-mannosyl phosphate + L-threonyl-[protein] = 3-O-(alpha-D-mannosyl)-L-threonyl-[protein] + a di-trans,poly-cis-dolichyl phosphate + H(+) [RHEA:53396]
Member: dolichyl-phosphate beta-D-mannosyltransferase (EC 2.4.1.83). Genes: BQ2448_5136 (A0A238F3D7), BQ2448_1303 (A0A238FAV3)
  a di-trans,poly-cis-dolichyl phosphate + GDP-alpha-D-mannose = a di-trans,poly-cis-dolichyl beta-D-mannosyl phosphate + GDP [RHEA:21184]
Member: dolichyl-diphosphooligosaccharide--protein glycotransferase (EC 2.4.99.18). Genes: BQ2448_2708 (A0A238FB94)
  a di-trans,poly-cis-dolichyl diphosphooligosaccharide + L-asparaginyl-[protein] = N(4)-(oligosaccharide-(1->4)-N-acetyl-beta-D-glucosaminyl-(1->4)-N-acetyl-beta-D-glucosaminyl)-L-asparaginyl-[protein] + a di-trans,poly-cis-dolichyl diphosphate + H(+) [RHEA:22980]
Member: GDP-Man:Man1GlcNAc2-PP-dolichol alpha-1,3-mannosyltransferase (EC 2.4.1.132); GDP-Man:Man2GlcNAc2-PP-dolichol alpha-1,6-mannosyltransferase (EC 2.4.1.257). Genes: BQ2448_5689 (A0A238F5C3)
  a beta-D-Man-(1->4)-beta-D-GlcNAc-(1->4)-alpha-D-GlcNAc-diphospho-di-trans,poly-cis-dolichol + GDP-alpha-D-mannose = an alpha-D-Man-(1->3)-beta-D-Man-(1->4)-beta-D-GlcNAc-(1->4)-alpha-D-GlcNAc-diphospho-di-trans,poly-cis-dolichol + GDP + H(+) [RHEA:29515]
  an alpha-D-Man-(1->3)-beta-D-Man-(1->4)-beta-D-GlcNAc-(1->4)-alpha-D-GlcNAc-diphospho-di-trans,poly-cis-dolichol + GDP-alpha-D-mannose = an alpha-D-Man-(1->3)-[alpha-D-Man-(1->6)]-beta-D-Man-(1->4)-beta-D-GlcNAc-(1->4)-alpha-D-GlcNAc-diphospho-di-trans,poly-cis-dolichol + GDP + H(+) [RHEA:29519]
Member: GDP-Man:Man3GlcNAc2-PP-dolichol alpha-1,2-mannosyltransferase (EC 2.4.1.131). Genes: BQ2448_6130 (A0A238FIT4)
  an alpha-D-Man-(1->3)-[alpha-D-Man-(1->6)]-beta-D-Man-(1->4)-beta-D-GlcNAc-(1->4)-alpha-D-GlcNAc-diphospho-di-trans,poly-cis-dolichol + 2 GDP-alpha-D-mannose = an alpha-D-Man-(1->2)-alpha-D-Man-(1->2)-alpha-D-Man-(1->3)-[alpha-D-Man-(1->6)]-beta-D-Man-(1->4)-beta-D-GlcNAc-(1->4)-alpha-D-GlcNAc-diphospho-di-trans,poly-cis-dolichol + 2 GDP + 2 H(+) [RHEA:29523]
Member: dolichyl-P-Man:Man5GlcNAc2-PP-dolichol alpha-1,3-mannosyltransferase (EC 2.4.1.258). Genes: BQ2448_5846 (A0A238EZC3)
  an alpha-D-Man-(1->2)-alpha-D-Man-(1->2)-alpha-D-Man-(1->3)-[alpha-D-Man-(1->6)]-beta-D-Man-(1->4)-beta-D-GlcNAc-(1->4)-alpha-D-GlcNAc-diphospho-di-trans,poly-cis-dolichol + a di-trans,poly-cis-dolichyl beta-D-mannosyl phosphate = an alpha-D-Man-(1->2)-alpha-D-Man-(1->2)-alpha-D-Man-(1->3)-[alpha-D-Man-(1->3)-alpha-D-Man-(1->6)]-beta-D-Man-(1->4)-beta-D-GlcNAc-(1->4)-alpha-D-GlcNAc-diphospho-di-trans,poly-cis-dolichol + a di-trans,poly-cis-dolichyl phosphate + H(+) [RHEA:29527]
Member: dolichyl-P-Glc:Glc1Man9GlcNAc2-PP-dolichol alpha-1,3-glucosyltransferase (EC 2.4.1.265). Genes: BQ2448_4904 (A0A238FEF5)
  an alpha-D-Glc-(1->3)-alpha-D-Man-(1->2)-alpha-D-Man-(1->2)-alpha-D-Man-(1->3)-[alpha-D-Man-(1->2)-alpha-D-Man-(1->3)-[alpha-D-Man-(1->2)-alpha-D-Man-(1->6)]-alpha-D-Man-(1->6)]-beta-D-Man-(1->4)-beta-D-GlcNAc-(1->4)-alpha-D-GlcNAc-diphospho-di-trans,poly-cis-dolichol + a di-trans,poly-cis-dolichyl beta-D-glucosyl phosphate = an alpha-D-Glc-(1->3)-alpha-D-Glc-(1->3)-alpha-D-Man-(1->2)-alpha-D-Man-(1->2)-alpha-D-Man-(1->3)-[alpha-D-Man-(1->2)-alpha-D-Man-(1->3)-[alpha-D-Man-(1->2)-alpha-D-Man-(1->6)]-alpha-D-Man-(1->6)]-beta-D-Man-(1->4)-beta-D-GlcNAc-(1->4)-alpha-D-GlcNAc-diphospho-di-trans,poly-cis-dolichol + a di-trans,poly-cis-dolichyl phosphate + H(+) [RHEA:31307]
Member: ditrans,polycis-polyprenyl diphosphate synthase [(2E,6E)-farnesyl diphosphate specific] (EC 2.5.1.87). Genes: BQ2448_1762 (A0A238FGU4)
  n isopentenyl diphosphate + (2E,6E)-farnesyl diphosphate = a di-trans,poly-cis-polyprenyl diphosphate + n diphosphate [RHEA:53008]
Member: dolichyl-phosphate-mannose--protein mannosyltransferase (EC 2.4.1.109). Genes: BQ2448_5050 (A0A238F408)
  a di-trans,poly-cis-dolichyl beta-D-mannosyl phosphate + L-threonyl-[protein] = 3-O-(alpha-D-mannosyl)-L-threonyl-[protein] + a di-trans,poly-cis-dolichyl phosphate + H(+) [RHEA:53396]
  a di-trans,poly-cis-dolichyl beta-D-mannosyl phosphate + L-seryl-[protein] = 3-O-(alpha-D-mannosyl)-L-seryl-[protein] + a di-trans,poly-cis-dolichyl phosphate + H(+) [RHEA:17377]
Other members. Genes: BQ2448_5899 (A0A238F5S3), BQ2448_1008 (A0A238F6V8), BQ2448_5692 (A0A238F7H4), BQ2448_5337 (A0A238F9H5), BQ2448_2629 (A0A238FA30), BQ2448_289 (A0A238FAL6), BQ2448_4809 (A0A238FFZ8), BQ2448_7326 (A0A238FHX4), BQ2448_6950 (A0A238FIN9), BQ2448_6483 (A0A238FPC2), BQ2448_6793 (A0A238FQ82)

Pathway: protein glycosylation (protein modification) in Microbotryum intermedium.
